One carbon pool by folate - Pieris brassicae (large cabbage white)
KEGG pathway pbx00670
Organism: Pieris brassicae (large cabbage white) (Eukaryotes > Animals > Insects > Lepidoptera)
The steps and any description are KEGG's general ones. This genome's genes are matched to them by orthology.
Class: Metabolism > Metabolism of cofactors and vitamins

## C1-unit interconversion, eukaryotes (module M00141, complete in this genome)
1. Tetrahydrofolate <=> 5,10-Methylenetetrahydrofolate. 5,10-Methylenetetrahydrofolate + Glycine + H2O <=> Tetrahydrofolate + L-Serine (R00945, EC 2.1.2.1). Catalysed by glycine hydroxymethyltransferase: Shmt (123708274).
2. 5,10-Methylenetetrahydrofolate <=> 5,10-Methenyltetrahydrofolate. 5,10-Methylenetetrahydrofolate + NADP+ <=> 5,10-Methenyltetrahydrofolate + NADPH (R01220, EC 1.5.1.5). Catalysed by methylenetetrahydrofolate dehydrogenase (NADP+) / methenyltetrahydrofolate cyclohydrolase / formyltetrahydrofolate synthetase: pug (123711440). Alternatively: 5,10-Methylenetetrahydrofolate + NAD+ <=> 5,10-Methenyltetrahydrofolate + NADH (R01218, EC 1.5.1.15). Catalysed by methylenetetrahydrofolate dehydrogenase(NAD+) / 5,10-methenyltetrahydrofolate cyclohydrolase: Nmdmc (123707488).
3. 5,10-Methenyltetrahydrofolate <=> 10-Formyltetrahydrofolate. 5,10-Methenyltetrahydrofolate + H2O <=> 10-Formyltetrahydrofolate + H+ (R01655, EC 3.5.4.9). Catalysed by methylenetetrahydrofolate dehydrogenase (NADP+) / methenyltetrahydrofolate cyclohydrolase / formyltetrahydrofolate synthetase: pug; methylenetetrahydrofolate dehydrogenase(NAD+) / 5,10-methenyltetrahydrofolate cyclohydrolase: Nmdmc.
4. 10-Formyltetrahydrofolate <=> Tetrahydrofolate. Tetrahydrofolate + Formate + ATP <=> ADP + Orthophosphate + 10-Formyltetrahydrofolate (R00943, EC 6.3.4.3). Catalysed by methylenetetrahydrofolate dehydrogenase (NADP+) / methenyltetrahydrofolate cyclohydrolase / formyltetrahydrofolate synthetase: pug.

## Methionine degradation (module M00035, complete in this genome)
1. L-Methionine => S-Adenosyl-L-methionine. Orthophosphate + Diphosphate + S-Adenosyl-L-methionine <=> ATP + L-Methionine + H2O (R00177, EC 2.5.1.6). Catalysed by S-adenosylmethionine synthetase: Sam-S (123716311).
2. S-Adenosyl-L-methionine => S-Adenosyl-L-homocysteine. S-Adenosyl-L-methionine + DNA cytosine <=> S-Adenosyl-L-homocysteine + 5-Methylcytosine in DNA (R04858, EC 2.1.1.37). Catalysed by DNA (cytosine-5)-methyltransferase 1: Dnmt1 (123709655), 123718998.
3. S-Adenosyl-L-homocysteine => L-Homocysteine. S-Adenosyl-L-homocysteine + H2O <=> Adenosine + L-Homocysteine (R00192, EC 3.13.2.1). Catalysed by adenosylhomocysteinase: Ahcy (123712009), AhcyL1 (123718527).
4. L-Serine + L-Homocysteine => L-Cystathionine. L-Serine + L-Homocysteine <=> L-Cystathionine + H2O (R01290, EC 4.2.1.22). Catalysed by cystathionine beta-synthase: 123716618, 123716619.

## Further reactions
Sarcosine => Glycine. Sarcosine + Tetrahydrofolate + Electron-transferring flavoprotein <=> Glycine + 5,10-Methylenetetrahydrofolate + Reduced electron-transferring flavoprotein (R00611, EC 1.5.8.3). Catalysed by sarcosine dehydrogenase: Sardh (123707243).
L-Cystathionine => L-Cysteine. L-Cystathionine + H2O <=> L-Cysteine + Ammonia + 2-Oxobutanoate (R01001, EC 4.4.1.1). Catalysed by cystathionine gamma-lyase: Cth (123716304).
Betaine aldehyde => Betaine. Betaine aldehyde + NAD+ + H2O <=> Betaine + NADH + 2 H+ (R02565, EC 1.2.1.8). Catalysed by aldehyde dehydrogenase family 7 member A1: Aldh7A1 (123720074).
Betaine aldehyde => Betaine. Betaine aldehyde + NADP+ + H2O <=> Betaine + NADPH + 2 H+ (R02566, EC 1.2.1.8). Catalysed by aldehyde dehydrogenase family 7 member A1: Aldh7A1.
Tetrahydrofolate <=> 5,10-Methylenetetrahydrofolate. [Protein]-S8-aminomethyldihydrolipoyllysine + Tetrahydrofolate <=> Dihydrolipoylprotein + 5,10-Methylenetetrahydrofolate + Ammonia (R04125, EC 2.1.2.10). Catalysed by glycine cleavage system T protein (aminomethyltransferase): 123710135.
5,10-Methylenetetrahydrofolate <=> Dihydrofolate. dUMP + 5,10-Methylenetetrahydrofolate <=> Dihydrofolate + dTMP (R02101, EC 2.1.1.45). Catalysed by thymidylate synthase: Tyms (123712131).
Dihydrofolate <=> Tetrahydrofolate. Tetrahydrofolate + NAD+ <=> Dihydrofolate + NADH + H+ (R00936, EC 1.5.1.3). Catalysed by dihydrofolate reductase: Dhfr (123717222).
Dihydrofolate <=> Tetrahydrofolate. Tetrahydrofolate + NADP+ <=> Dihydrofolate + NADPH + H+ (R00939, EC 1.5.1.3). Catalysed by dihydrofolate reductase: Dhfr.
5,10-Methenyltetrahydrofolate => Folinic acid. Folinic acid <=> 5,10-Methenyltetrahydrofolate + H2O (R02300, EC 2.1.2.10). Catalysed by glycine cleavage system T protein (aminomethyltransferase): 123710135.
5,10-Methenyltetrahydrofolate => Tetrahydrofolate. 5'-Phosphoribosylglycinamide + 5,10-Methenyltetrahydrofolate + H2O <=> 5'-Phosphoribosyl-N-formylglycinamide + Tetrahydrofolate (R04326, EC 2.1.2.2). Catalysed by phosphoribosylamine--glycine ligase / phosphoribosylglycinamide formyltransferase / phosphoribosylformylglycinamidine cyclo-ligase: Gart (123710459).
10-Formyltetrahydrofolate => Tetrahydrofolate. 10-Formyltetrahydrofolate + NADP+ + H2O <=> Tetrahydrofolate + CO2 + NADPH + H+ (R00941, EC 1.5.1.6). Catalysed by formyltetrahydrofolate dehydrogenase: 123710074.
10-Formyltetrahydrofolate <=> Tetrahydrofolate. 10-Formyltetrahydrofolate + 5'-Phosphoribosylglycinamide <=> Tetrahydrofolate + 5'-Phosphoribosyl-N-formylglycinamide (R04325, EC 2.1.2.2). Catalysed by phosphoribosylamine--glycine ligase / phosphoribosylglycinamide formyltransferase / phosphoribosylformylglycinamidine cyclo-ligase: Gart.
10-Formyltetrahydrofolate <=> Tetrahydrofolate. 10-Formyltetrahydrofolate + 1-(5'-Phosphoribosyl)-5-amino-4-imidazolecarboxamide <=> Tetrahydrofolate + 1-(5'-Phosphoribosyl)-5-formamido-4-imidazolecarboxamide (R04560, EC 2.1.2.3). Catalysed by phosphoribosylaminoimidazolecarboxamide formyltransferase / IMP cyclohydrolase: 123708296.
Glycine + S-Adenosyl-L-methionine => Sarcosine + S-Adenosyl-L-homocysteine. S-Adenosyl-L-methionine + Glycine <=> S-Adenosyl-L-homocysteine + Sarcosine (R00367, EC 2.1.1.20). Catalysed by glycine N-methyltransferase: 123711496.
L-Homocysteine => L-Methionine. S-Methyl-L-methionine + L-Homocysteine <=> 2 L-Methionine (R11063, EC 2.1.1.10). Catalysed by homocysteine S-methyltransferase: 123712151.
Folate => Tetrahydrofolate. Tetrahydrofolate + 2 NAD+ <=> Folate + 2 NADH + 2 H+ (R00937, EC 1.5.1.3). Catalysed by dihydrofolate reductase: Dhfr.
Folate => Tetrahydrofolate. Tetrahydrofolate + 2 NADP+ <=> Folate + 2 NADPH + 2 H+ (R00940, EC 1.5.1.3). Catalysed by dihydrofolate reductase: Dhfr.
Folate <=> Dihydrofolate. Dihydrofolate + NAD+ <=> Folate + NADH + H+ (R02235, EC 1.5.1.3). Catalysed by dihydrofolate reductase: Dhfr.
Folate <=> Dihydrofolate. Dihydrofolate + NADP+ <=> Folate + NADPH + H+ (R02236, EC 1.5.1.3). Catalysed by dihydrofolate reductase: Dhfr.

## Other genes on the map
123707356: glycine dehydrogenase (decarboxylating), mitochondrial [K00281; EC 1.4.4.2]
DLDH (123709009): dihydrolipoyl dehydrogenase [K00382; EC 1.8.1.4]
ppl (123710491): glycine cleavage system H protein, mitochondrial [K02437]
123718964: glycine cleavage system H protein-like [K02437]

## Modules complete in this genome
Methionine degradation (M00035)
C1-unit interconversion, eukaryotes (M00141)
Cysteine biosynthesis, homocysteine + serine => cysteine (M00338)
Glycine cleavage system (M00621)
